Fructose and mannose metabolism in Bacillus lentus NBRC 16444
Subsystem of EMBL GEMs Bacillus lentus NBRC 16444, a genome-scale metabolic model of Bacillus lentus NBRC 16444. It holds 3 reactions and 3 genes.
The model file names no subsystems; reactions are grouped by the subsystem or pathway that their identifiers have in BiGG, VMH, KEGG or MetaCyc, so a group may be only a fragment of its pathway.

1. D Fructose 1 phosphate D glyceraldehyde 3 phosphate lyase (FBA2), EC 4.1.2.13
   D-Fructose 1-phosphate ⇌ Dihydroxyacetone phosphate + D-Glyceraldehyde  (cytosol)
   Genes: WP_066143940.1

2. L-rhamnose transport via proton symport (RMNt)
   H+ [extracellular space] + L-Rhamnose [extracellular space] → H+ [cytosol] + L-Rhamnose [cytosol]
   Genes: WP_066144671.1

3. D sorbitol dehydrogenase  D fructose producing (SBTD_D2), EC 1.1.1.15
   Nicotinamide adenine dinucleotide + D-Sorbitol → D-Fructose + H+ + Nicotinamide adenine dinucleotide - reduced  (cytosol)
   Genes: WP_066137058.1

Genes: WP_066143940.1, WP_066144671.1, WP_066137058.1